Organism: Hyphomicrobium denitrificans 1NES1. Proteins placed by automatic annotation (unreviewed entries).

Sub-pathway: dinitrogen from nitrate
Step 4 of 4: nitrous-oxide reductase (EC 1.7.2.4). Genes: nosZ (HYPDE_29148, N0B3H1)
  N2 + 2 Fe(III)-[cytochrome c] + H2O = nitrous oxide + 2 Fe(II)-[cytochrome c] + 2 H(+) [RHEA:43108]

Pathway: nitrate reduction (denitrification) (nitrogen metabolism) in Hyphomicrobium denitrificans 1NES1.
